Chlorophyll biosynthesis in Phormidesmis priestleyi ULC007

Class: Porphyrin-containing compound metabolism. Proteins placed by automatic annotation (unreviewed entries).

Member: magnesium chelatase (EC 6.6.1.1). Genes: bchI (C7B65_14355, A0A2T1DDW3), bchD (C7B65_03570, A0A2T1DME7)
  protoporphyrin IX + Mg(2+) + ATP + H2O = Mg-protoporphyrin IX + ADP + phosphate + 3 H(+) [RHEA:13961]
Other members. Genes: C7B65_12845 (A0A2T1DF85)
